131111.13 (emmamglass/PATHGENN): genome-scale metabolic model of Schaalia turicensis
File 131111.13.sbml in the GitHub repository emmamglass/PATHGENN.

The model has 866 reactions, 950 metabolites and 591 genes. Metabolites by compartment: cytosol 898, extracellular 52.
The model file names no subsystems; reactions are grouped by the subsystem or pathway that their identifiers have in BiGG, VMH, KEGG or MetaCyc, so a group may be only a fragment of its pathway.

Subsystems (reactions, genes):
- Purine metabolism: 79, 76
- Reactions with no subsystem: 74, 66
- Pyrimidine metabolism: 53, 35
- Exchange and demand reactions: 53, 0
- Transport: 44, 0
- Glycolysis / Gluconeogenesis: 27, 32
- Glycine, serine and threonine metabolism: 21, 22
- Cysteine and methionine metabolism: 21, 23
- Arginine and proline metabolism: 17, 17
- Valine, leucine and isoleucine biosynthesis: 16, 9
- Porphyrin and chlorophyll metabolism: 16, 23
- Fructose and mannose metabolism: 15, 15
- Phenylalanine, tyrosine and tryptophan biosynthesis: 15, 21
- Ubiquinone and other terpenoid-quinone biosynthesis: 14, 13
- Nicotinate and nicotinamide metabolism: 14, 16
- Folate biosynthesis: 12, 10
- Alanine, aspartate and glutamate metabolism: 12, 17
- Pentose phosphate pathway: 12, 19
- Terpenoid backbone biosynthesis: 12, 10
- Galactose metabolism: 12, 11
- Valine, leucine and isoleucine degradation: 12, 6
- Amino sugar and nucleotide sugar metabolism: 12, 11
- Starch and sucrose metabolism: 12, 13
- Citrate cycle (TCA cycle): 12, 15
- Pantothenate and CoA biosynthesis: 12, 11
- One carbon pool by folate: 12, 9
- Histidine metabolism: 10, 11
- Lysine biosynthesis: 10, 13
- Glycerophospholipid metabolism: 10, 16
- Chlorocyclohexane and chlorobenzene degradation: 10, 3
- Thiamine metabolism: 9, 9
- Pentose and glucuronate interconversions: 9, 10
- Fatty acid biosynthesis: 8, 8
- Drug metabolism - other enzymes: 8, 8
- Phenylalanine metabolism: 7, 12
- Fatty acid elongation: 7, 1
- Selenocompound metabolism: 6, 14
- Glucosinolate biosynthesis: 6, 1
- Peptidoglycan biosynthesis: 6, 9
- Streptomycin biosynthesis: 6, 7
- Methane metabolism: 6, 8
- Fatty Acid Degradation: 6, 4
- Propanoate metabolism: 5, 8
- Glycerolipid metabolism: 5, 9
- Nitrogen metabolism: 5, 7
- Glutathione metabolism: 5, 5
- Pyruvate metabolism: 5, 7
- Chloroalkane and chloroalkene degradation: 5, 3
- Vitamin B6 metabolism: 5, 4
- Glyoxylate and dicarboxylate metabolism: 4, 7
- Riboflavin metabolism: 4, 5
- beta-Alanine metabolism: 4, 4
- D-Glutamine and D-glutamate metabolism: 3, 4
- Sphingolipid metabolism: 3, 3
- fatty acid beta-oxidation II (peroxisome): 3, 2
- Lipoic acid metabolism: 3, 3
- Tyrosine metabolism: 3, 3
- Drug metabolism - cytochrome P450: 3, 1
- Butanoate metabolism: 2, 1
- Lipopolysaccharide biosynthesis: 2, 2
- Biosynthesis of ansamycins: 2, 2
- Carbon fixation in photosynthetic organisms: 2, 2
- Sulfur metabolism: 2, 2
- Aminoacyl-tRNA biosynthesis: 2, 4
- Aminobenzoate degradation: 2, 4
- D-Alanine metabolism: 2, 5
- Taurine and hypotaurine metabolism: 2, 2
- Inositol phosphate metabolism: 2, 2
- Tryptophan metabolism: 2, 3
- Metabolism of xenobiotics by cytochrome P450: 2, 2
- Naphthalene degradation: 2, 1
- Fluorobenzoate degradation: 2, 1
- Toluene degradation: 2, 1
- Cyanoamino acid metabolism: 2, 2
- Phenylpropanoid biosynthesis: 2, 3
- pyruvate fermentation to acetate and lactate I: 1, 4
- superpathway of cytosolic glycolysis (plants), pyruvate dehydrogenase and TCA cycle: 1, 4
- Biosynthesis of unsaturated fatty acids: 1, 3
- molybdenum cofactor biosynthesis: 1, 4
- base-degraded thiamine salvage: 1, 1
- N-Glycan biosynthesis: 1, 4
- glycerol degradation V: 1, 8
- enterobacterial common antigen biosynthesis: 1, 2
- lactose degradation II: 1, 1
- Steroid hormone biosynthesis: 1, 1
- Benzoate degradation: 1, 1
- dTDP-3-acetamido-alpha-D-fucose biosynthesis: 1, 1
- Butirosin and neomycin biosynthesis: 1, 1
- superpathway of seleno-compound metabolism: 1, 1
- citrate lyase activation: 1, 1
- Biotin metabolism: 1, 1
- Ascorbate and aldarate metabolism: 1, 1
- Caprolactam degradation: 1, 1
- C5-Branched dibasic acid metabolism: 1, 2
- ribose phosphorylation: 1, 1
- superpathway of (Kdo)2-lipid A biosynthesis: 1, 1
- Retinol metabolism: 1, 1
- S-methyl-5'-thioadenosine degradation III: 1, 1
- Styrene degradation: 1, 2
- Penicillin and cephalosporin biosynthesis: 1, 1
- unsaturated, even numbered fatty acid beta-oxidation: 1, 1
- iron reduction and absorption: 1, 0
- nitrate reduction I (denitrification): 1, 0
- L-lysine biosynthesis I: 1, 0
- nitrite-dependent anaerobic methane oxidation: 1, 0
- nitrogen fixation II (flavodoxin): 1, 0
- 1,3-propanediol biosynthesis (engineered): 1, 0

Biomass reaction Biomass Reaction: 0.4 Protein biosynthesis + 0.15 RNA transcription + 0.05 DNA replication + 0.05 Lipid + 0.2 Cofactor Pool + 20 H2O + 20 ATP => Biomass + 20 ADP + 20 Phosphate